Lipopolysaccharide biosynthesis in Marinobacter persicus

Class: Bacterial outer membrane biogenesis. Proteins placed by automatic annotation (unreviewed entries).

Member: 3-deoxy-8-phosphooctulonate synthase (EC 2.5.1.55). Genes: kdsA (SAMN05216429_11411, A0A1I3Y444)
  D-arabinose 5-phosphate + phosphoenolpyruvate + H2O = 3-deoxy-alpha-D-manno-2-octulosonate-8-phosphate + phosphate [RHEA:14053]
Member: Kdo2-lipid IVA acyltransferase (EC 2.3.1.241). Genes: lpxL (SAMN05216429_11180, A0A1I3X882)
  an alpha-Kdo-(2->4)-alpha-Kdo-(2->6)-lipid IVA + a fatty acyl-[ACP] = an alpha-Kdo-(2->4)-alpha-Kdo-(2->6)-(acyl)-lipid IVA + holo-[ACP] [RHEA:69396]
